L-tryptophan biosynthesis in Amycolatopsis thermoflava

Class: Amino-acid biosynthesis. Proteins placed by automatic annotation (unreviewed entries).

Sub-pathway: L-tryptophan from chorismate
Step 1 of 5: anthranilate synthase (EC 4.1.3.27). Genes: trpE (EDD35_5336, A0A3N2H4B7)
  chorismate + L-glutamine = anthranilate + pyruvate + L-glutamate + H(+) [RHEA:21732]
Step 2 of 5: anthranilate phosphoribosyltransferase (EC 2.4.2.18). Genes: trpD (EDD35_5283, A0A3N2H1T0)
  N-(5-phospho-beta-D-ribosyl)anthranilate + diphosphate = 5-phospho-alpha-D-ribose 1-diphosphate + anthranilate [RHEA:11768]
Step 3 of 5: phosphoribosylanthranilate isomerase (EC 5.3.1.24). Genes: trpF (EDD35_5960, A0A3N2H3T0)
  N-(5-phospho-beta-D-ribosyl)anthranilate = 1-(2-carboxyphenylamino)-1-deoxy-D-ribulose 5-phosphate [RHEA:21540]
Step 4 of 5: indole-3-glycerol-phosphate synthase (EC 4.1.1.48). Genes: trpC (EDD35_5338, A0A3N2H218)
  1-(2-carboxyphenylamino)-1-deoxy-D-ribulose 5-phosphate + H(+) = (1S,2R)-1-C-(indol-3-yl)glycerol 3-phosphate + CO2 + H2O [RHEA:23476]
Step 5 of 5: tryptophan synthase (EC 4.2.1.20). Genes: trpB (EDD35_4946, A0A3N2H0V8), trpB (EDD35_5339, A0A3N2H1Y2), trpA (EDD35_5340, A0A3N2H3B0)
  (1S,2R)-1-C-(indol-3-yl)glycerol 3-phosphate + L-serine = D-glyceraldehyde 3-phosphate + L-tryptophan + H2O [RHEA:10532]
